Fatty acids biosynthesis in Desulfuromonas soudanensis WTL

Genome GCF_001278055.1 (Thermodesulfobacteriota); 14 of 15 orthologous groups present.

- AccA, Acetyl-CoA carboxylase alpha subunit (COG0825; EC 6.4.1.2): DSOUD_RS08005 (WP_053550518.1, 317 aa)
  hydrogencarbonate + acetyl-CoA + ATP = malonyl-CoA + ADP + phosphate + H(+)
- AccB, Biotin carboxyl carrier protein (COG0511): DSOUD_RS10455 (WP_053550956.1, 160 aa)
- AccD, Acetyl-CoA carboxylase beta subunit (COG0777; EC 6.4.1.2): DSOUD_RS01915 (WP_053549410.1, 321 aa), DSOUD_RS01945 (WP_053549416.1, 304 aa), DSOUD_RS13750 (WP_053551544.1, 283 aa)
  hydrogencarbonate + acetyl-CoA + ATP = malonyl-CoA + ADP + phosphate + H(+)
- FabD, Malonyl CoA-acyl carrier protein transacylase (COG0331; EC 2.3.1.39): DSOUD_RS01875 (WP_053549403.1, 308 aa), DSOUD_RS09955 (WP_053550867.1, 304 aa)
  holo-[ACP] + malonyl-CoA = malonyl-[ACP] + CoA
- FabH, 3-oxoacyl-[acyl-carrier-protein] synthase III (COG0332; EC 2.3.1.41;EC 2.3.1.180): DSOUD_RS01020 (WP_053549249.1, 329 aa), DSOUD_RS06125 (WP_053550176.1, 382 aa), DSOUD_RS09960 (WP_053550868.1, 326 aa), DSOUD_RS11985 (WP_053551232.1, 305 aa), DSOUD_RS12950 (WP_053551406.1, 347 aa)
  a fatty acyl-[ACP] + malonyl-[ACP] + H(+) = a 3-oxoacyl-[ACP] + holo-[ACP] + CO2; malonyl-[ACP] + acetyl-CoA + H(+) = 3-oxobutanoyl-[ACP] + CO2 + CoA
- FabG, 3-oxoacyl-[acyl-carrier-protein] reductase (COG1028; EC 1.1.1.100): DSOUD_RS02045 (WP_053549435.1, 252 aa), DSOUD_RS05975 (WP_053550149.1, 242 aa), DSOUD_RS09950 (WP_053550866.1, 245 aa), DSOUD_RS17215 (WP_053552154.1, 252 aa), DSOUD_RS17285 (WP_053552168.1, 232 aa)
  a (3R)-hydroxyacyl-[ACP] + NADP(+) = a 3-oxoacyl-[ACP] + NADPH + H(+)
- FabA, 3-hydroxymyristoyl/3-hydroxydecanoyl-[acyl carrier protein] dehydratase (COG0764; EC 4.2.1.59): DSOUD_RS06035 (WP_053550160.1, 127 aa), DSOUD_RS08145 (WP_053550544.1, 144 aa), DSOUD_RS12960 (WP_053551408.1, 2379 aa)
  a (3R)-hydroxyacyl-[ACP] = a (2E)-enoyl-[ACP] + H2O
- FabI, Enoyl-[acyl-carrier-protein] reductase (COG0623; EC 1.3.1.9): DSOUD_RS10965 (WP_053551051.1, 256 aa)
  a 2,3-saturated acyl-[ACP] + NAD(+) = a (2E)-enoyl-[ACP] + NADH + H(+)
- FabB, 3-oxoacyl-[acyl-carrier-protein] synthase (COG0304; EC 2.3.1.41): DSOUD_RS05980 (WP_053550150.1, 406 aa), DSOUD_RS05990 (WP_053550152.1, 411 aa), DSOUD_RS06045 (WP_053550162.1, 377 aa), DSOUD_RS06050 (WP_053550163.1, 247 aa), DSOUD_RS06085 (WP_053550169.1, 400 aa), DSOUD_RS06090 (WP_053550170.1, 365 aa), DSOUD_RS09940 (WP_053550864.1, 410 aa)
  a fatty acyl-[ACP] + malonyl-[ACP] + H(+) = a 3-oxoacyl-[ACP] + holo-[ACP] + CO2
- PaaJ, Acetyl-CoA acetyltransferase (COG0183; EC 2.3.1.9): DSOUD_RS01520 (WP_053549336.1, 391 aa), DSOUD_RS02055 (WP_053549437.1, 391 aa), DSOUD_RS09825 (WP_053550843.1, 390 aa), DSOUD_RS10840 (WP_053551028.1, 419 aa), DSOUD_RS14190 (WP_053551624.1, 430 aa)
  2 acetyl-CoA = acetoacetyl-CoA + CoA
- FadB, 3-hydroxyacyl-CoA dehydrogenase (COG1250; EC 1.1.1.35): DSOUD_RS01525 (WP_053549337.1, 283 aa), DSOUD_RS09830 (WP_053550844.1, 795 aa), DSOUD_RS13620 (WP_053551522.1, 704 aa)
  a (3S)-3-hydroxyacyl-CoA + NAD(+) = a 3-oxoacyl-CoA + NADH + H(+)
- CaiD, Enoyl-CoA hydratase/carnithine racemase (COG1024; EC 4.2.1.17;EC 4.2.1.149): DSOUD_RS01530 (WP_053549338.1, 260 aa), DSOUD_RS09830 (WP_053550844.1, 795 aa), DSOUD_RS13620 (WP_053551522.1, 704 aa)
  (1) a 4-saturated-(3S)-3-hydroxyacyl-CoA = a (3E)-enoyl-CoA + H2O. (2) a (3S)-3-hydroxyacyl-CoA = a (2E)-enoyl-CoA + H2O; (R)-carnitinyl-CoA = crotonobetainyl-CoA + H2O
- CaiA, Acyl-CoA dehydrogenase (COG1960; EC 1.3.99.-): DSOUD_RS00960 (WP_053549237.1, 611 aa), DSOUD_RS01535 (WP_053549339.1, 385 aa), DSOUD_RS01540 (WP_053549340.1, 382 aa), DSOUD_RS09820 (WP_279330484.1, 594 aa), DSOUD_RS10245 (WP_053550918.1, 381 aa), DSOUD_RS14195 (WP_053551625.1, 384 aa)
- AcpP, Acyl carrier protein (COG0236): DSOUD_RS05995 (WP_053550153.1, 87 aa), DSOUD_RS06080 (WP_053550168.1, 84 aa), DSOUD_RS06120 (WP_053550175.1, 90 aa), DSOUD_RS09945 (WP_053550865.1, 77 aa), DSOUD_RS10250 (WP_053550919.1, 84 aa), DSOUD_RS12965 (WP_053551409.1, 2363 aa)
Not found in this genome: AccC (COG0439)
